# Quorum sensing - Prescottella equi
KEGG pathway req02024
Organism: Prescottella equi (Prokaryotes > Bacteria > Actinomycetota > Prescottella)
Genes are placed on KEGG's reference pathway by orthology. The organism may not use every step.
Class: Cellular Processes > Cellular community - prokaryotes

Quorum sensing (QS) is a regulatory system that allows bacteria to share information about cell density and adjust gene expression accordingly. All QS bacteria produce and release chemical signal molecules called autoinducers (AIs) that increase in concentration as a function of cell density. The most commonly studied AIs belong to one of the following three categories: acylated homoserine lactones, also referred to as AI-1, used by Gram-negative bacteria; peptide signals, used by Gram-positive bacteria; and AI-2, used by both Gram-negative and Gram-positive bacteria. QS can be divided into at least 4 steps: production of AIs by the bacterial cell; release of AIs, either actively or passively, into the surrounding environment; recognition of AIs by specific receptors; and leading to changes in gene regulation once they exceed a threshold concentration. The processes controlled by QS include virulence, competence, conjugation, antibiotic production, motility, sporulation, and biofilm formation.

[Genes]
trpE (REQ_25410): anthranilate synthase component I TrpE [K01657; EC 4.1.3.27]
REQ_09180: 3-deoxy-7-phosphoheptulonate synthase [K01626; EC 2.5.1.54]
aroG (REQ_28040): 3-deoxy-7-phosphoheptulonate synthase AroG [K01626; EC 2.5.1.54]
kdpE (REQ_31030): two component system response regulator KdpE [K07667]
REQ_47100: glutamate decarboxylase [K01580; EC 4.1.1.15]
REQ_38430: putative branched-chain amino acid ABC transporter substrate binding lipoprotein [K01999]
REQ_40020: putative branched-chain amino acid ABC transporter substrate binding lipoprotein [K01999]
REQ_40230: putative branched-chain amino acid ABC transporter substrate binding lipoprotein [K01999]
REQ_38420: putative branched-chain amino acid ABC transporter integral membrane subunit [K01997]
REQ_40220: putative branched-chain amino acid ABC transporter integral membrane subunit [K01997]
REQ_40210: putative branched-chain amino acid ABC transporter integral membrane subunit [K01995, K01998]
REQ_37130: putative branched-chain amino acid ABC transporter ATPase subunit [K01995]
REQ_38400: putative branched-chain amino acid ABC transporter ATPase subunit [K01995]
REQ_37120: putative branched-chain amino acid ABC transporter ATPase subunit [K01996]
REQ_38390: putative branched-chain amino acid ABC transporter ATPase subunit [K01996]
REQ_40200: putative branched-chain amino acid ABC transporter ATPase subunit [K01996]
REQ_27480: putative integral membrane protein [K20276]
REQ_00940: putative acyl-CoA ligase/synthetase [K01897; EC 6.2.1.3]
REQ_10730: putative acyl-CoA ligase/synthetase [K01897; EC 6.2.1.3]
REQ_15010: acyl-CoA ligase/synthetase [K01897; EC 6.2.1.3]
REQ_15780: putative acyl-CoA ligase/synthetase [K01897; EC 6.2.1.3]
REQ_21330: putative acyl-CoA ligase/synthetase [K01897; EC 6.2.1.3]
REQ_28140: acyl-CoA ligase/synthetase [K01897; EC 6.2.1.3]
REQ_43010: putative acyl-CoA ligase/synthetase [K01897; EC 6.2.1.3]
REQ_05130: Crp family protein [K10914]
ribG (REQ_21920): diaminohydroxyphosphoribosylaminopyrimidine deaminase/5-amino-6-(5-phosphoribosylamino)uracil reductase RibG [K11752; EC 3.5.4.26, 1.1.1.193]
REQ_05300: putative oligopeptide/dipeptide ABC transporter substrate binding lipoprotein [K15580]
REQ_05310: putative oligopeptide/dipeptide ABC transporter integral membrane subunit [K15581]
REQ_05320: putative oligopeptide/dipeptide ABC transporter integral membrane subunit [K15582]
REQ_05330: putative oligopeptide/dipeptide ABC transporter ATPase subunit [K10823, K15583]
REQ_02300: putative high affinity substrate binding lipoprotein [K02035]
REQ_03860: putative high affinity substrate binding lipoprotein [K02035]
REQ_09110: putative high affinity substrate binding lipoprotein [K02035]
REQ_12090: putative high affinity substrate binding lipoprotein [K02035]
REQ_15490: putative high affinity substrate binding lipoprotein [K02035]
REQ_20920: putative high affinity substrate binding lipoprotein [K02035]
REQ_21450: putative oligopeptide/dipeptide ABC transporter substrate binding lipoprotein [K02035]
REQ_41860: putative high affinity substrate binding lipoprotein [K02035]
REQ_42870: putative oligopeptide/dipeptide ABC transporter substrate binding lipoprotein [K02035]
REQ_42900: putative high affinity substrate binding lipoprotein [K02035]
REQ_43110: putative oligopeptide/dipeptide ABC transporter substrate binding lipoprotein [K02035]
REQ_45420: putative oligopeptide/dipeptide ABC transporter substrate binding lipoprotein [K02035]
REQ_21440: putative oligopeptide/dipeptide ABC transporter integral membrane subunit [K02033]
REQ_42860: putative oligopeptide/dipeptide ABC transporter integral membrane subunit [K02033]
REQ_43100: putative oligopeptide/dipeptide ABC transporter integral membrane subunit [K02033]
REQ_45430: putative oligopeptide/dipeptide ABC transporter integral membrane subunit [K02033]
REQ_21430: putative oligopeptide/dipeptide ABC transporter integral membrane subunit [K02034]
REQ_42850: putative oligopeptide/dipeptide ABC transporter integral membrane subunit [K02034]
REQ_43090: putative oligopeptide/dipeptide ABC transporter integral membrane subunit [K02034]
REQ_45440: putative oligopeptide/dipeptide ABC transporter integral membrane subunit [K02034]
REQ_21420: putative oligopeptide/dipeptide ABC transporter ATPase subunit [K02031, K02032]
REQ_42840: putative oligopeptide/dipeptide ABC transporter ATPase subunit [K02031]
REQ_45450: putative oligopeptide/dipeptide ABC transporter ATPase subunit [K02031]
REQ_42830: putative oligopeptide/dipeptide ABC transsporter ATPase subunit [K02032]
REQ_43070: putative oligopeptide/dipeptide ABC transporter ATPase subunit [K02032]
REQ_30860: putative integral membrane protein [K03217]
REQ_47430: putative integral membrane protein [K03217]
secE (REQ_36870): putative preprotein translocase SecE [K03073]
secG (REQ_22060): putative preprotein translocase subunit SecG [K03075]
secY (REQ_35660): preprotein translocase SecY [K03076]
yajC (REQ_20890): putative preprotein translocase subunit YajC [K03210]
secA (REQ_33310): preprotein translocase SecA [K03070; EC 7.4.2.8]
REQ_30940: signal recognition particle protein [K03110]
REQ_30900: signal recognition particle protein [K03106; EC 3.6.5.4]

[Compounds on the reference map, across all species]
Oxygen; Orthophosphate; Sulfate; Succinate semialdehyde; 4-Aminobutanoate; L-Noradrenaline; L-Adrenaline; L-Fucose; N-Butyryl-L-homoserine lactone; N-(3-Oxooctanoyl)homoserine lactone; N-Heptanoylhomoserine lactone; N-(3-Hydroxy-7-cis-tetradecenoyl)homoserine lactone; 2-Heptyl-3-hydroxy-quinolone; AI-2; 3',5'-Cyclic diGMP; CAI-1; N-Acyl-L-homoserine lactone; cis-11-Methyl-2-dodecenoic acid; 2-Heptyl-4(1H)-quinolone; N-(4-Coumaroyl)-L-homoserine lactone; (4S)-4-Hydroxy-5-phosphooxypentane-2,3-dione; N-(3-Hydroxybutanoyl)-L-homoserine lactone; N-Hexanoyl-L-homoserine lactone; N-(3-Oxohexanoyl)-L-homoserine lactone; N-Octanoyl-L-homoserine lactone; N-3-Hydroxyoctanoyl-L-homoserine lactone; N-3-Oxo-dodecanoyl-L-homoserine lactone; cis-2-Dodecenoic acid; AIP-1; CSP; CSP; Blp; SHP2; SHP3; cCF10; iCF10; cAD1; iAD1; ComX pheromone; PhrA pentapeptide; PhrC pentapeptide; PhrE pentapeptide; PhrF pentapeptide; PhrG pentapeptide; PhrH pentapeptide; PhrK pentapeptide; NprX peptide; PapR peptide; AIP-2; AIP-3; AIP-4; AgrD peptide; AgrD1 peptide; GBAP; R-THMF
